A KEGG organism pathway
Organism: Nostoc piscinale (Prokaryotes > Bacteria > Cyanobacteriota > Nostoc)
Projected from a reference pathway through KEGG orthologs, so not all of it need apply to this organism.
Only part of this genome's gene assignments is listed here.

Genes
- ligA (ACX27_04860): DNA ligase (NAD+) [K01972; EC 6.5.1.2]
- ACX27_25055: single-stranded DNA exonuclease [K07462; EC 3.1.-.-]

Name of this pathway: Base excision repair - Nostoc piscinale
KEGG pathway npz03410
Class: Genetic Information Processing > Replication and repair

Base excision repair (BER) is the predominant DNA damage repair pathway for the processing of small base lesions, derived from oxidation and alkylation damages. BER is normally defined as DNA repair initiated by lesion-specific DNA glycosylases and completed by either of the two sub-pathways: short-patch BER where only one nucleotide is replaced and long-patch BER where 2-13 nucleotides are replaced. Each sub-pathway of BER relies on the formation of protein complexes that assemble at the site of the DNA lesion and facilitate repair in a coordinated fashion. This process of complex formation appears to provide an increase in specificity and efficiency to the BER pathway, thereby facilitating the maintenance of genome integrity by preventing the accumulation of highly toxic repair intermediates.
